A KEGG organism pathway
Organism: Acidithiobacillus caldus ATCC 51756 (Prokaryotes > Bacteria > other Pseudomonadota > Acidithiobacillus)
Genes are placed on KEGG's reference pathway by orthology. The organism may not use every step.
Only part of this genome's gene assignments is listed here.

Interactions and regulation (reference wiring, genes placed by orthology)
  Key: -> activation, -| inhibition, => induced expression, =| repressed expression, --- binding, -+- dissociation, ..> indirect effect, -/- lost interaction, ... state change.
  Acaty_c0428 [ptsI] -> Acaty_c0253 [fruB] (phosphorylation)
  D-Mannose is linked to Acaty_c0404 [manXa] (relation type not given)
  Acaty_c0404 [manXa] is linked to D-Mannose 6-phosphate (relation type not given)

Genes
  Acaty_c0404: PTS system permease (IIAMan), nitrogen regulatory IIA protein [K02793; EC 2.7.1.191]
  Acaty_c0428: Phosphoenolpyruvate-protein phosphotransferase of PTS system [K08483; EC 2.7.3.9]
  Acaty_c0253: Phosphoenolpyruvate-protein phosphotransferase of PTS system [K23993; EC 2.7.3.9, 2.7.1.202]

This pathway is Phosphotransferase system (PTS) - Acidithiobacillus caldus ATCC 51756.
KEGG pathway acz02060
Class: Environmental Information Processing > Membrane transport

The phosphoenolpyruvate (PEP)-dependent phosphotransferase system (PTS) is a major mechanism used by bacteria for uptake of carbohydrates, particularly hexoses, hexitols, and disaccharides, where the source of energy is from PEP. The PTS consists of two general components, enzyme I (EI) and histidine phosphocarrier protein (HPr), and of membrane-bound sugar specific permeases (enzymes II). Each enzyme II (EII) complex consists of one or two hydrophobic integral membrane domains (domains C and D) and two hydrophilic domains (domains A and B). EII complexes may exist as distinct proteins or as a single multidomain protein. The PTS catalyzes the uptake of carbohydrates and their conversion into their respective phosphoesters during transport. There are four successive phosphoryl transfers in the PTS. Initial autophosphorylation of EI, using PEP as a substrate, is followed by transfer of the phosphoryl group from EI to HPr. EIIA catalyzes the self-phosphoryl transfer from HPr after which the phosphoryl group is transferred to histidine or cysteine residues of EIIB. The sugar is transported through the membrane-bound EIIC and is phosphorylated by the appropriate sugar-specific EIIB.
